EMBL GEMs Planktomarina temperata RCA23: Lysine metabolism
Organism: Planktomarina temperata RCA23
17 reactions and 9 genes.
The model file names no subsystems; reactions are grouped by the subsystem or pathway that their identifiers have in BiGG, VMH, KEGG or MetaCyc, so a group may be only a fragment of its pathway.

- L-Lysine + O2 => CO2 + H+ + H2O + 5-Aminopentanamide in the cytosol. Lysine oxygenase (EC 1.13.12.2), no gene assigned.
- H2O + 5-Aminopentanamide => 5-Aminopentanoate + Ammonia in the cytosol. APENTAMAH (EC 3.5.1.30), no gene assigned.
- 2-Oxoglutarate + 5-Aminopentanoate <=> L-Glutamate + 5-Oxopentanoate in the cytosol. 5-aminopentanoate:2-oxoglutarate aminotransferase (EC 2.6.1.48), no gene assigned.
- L-Glutamate + 2 Oxoadipate <=> 2-Oxoglutarate + L 2 Aminoadipate in the cytosol. 2 aminoadipate transaminase (EC 2.6.1.39), no gene assigned.
- 2-Oxoglutarate + D-Lysine <=> D-Glutamate + 6-Amino-2-oxohexanoate in the cytosol. D Lysine2 oxoglutarate aminotransferase, encoded by WP_044048789.1.
- 6-Amino-2-oxohexanoate <=> H2O + Delta1-Piperideine-2-carboxylate in the cytosol. PPD2CSPp spontaneous cyclization reaction, no gene assigned.
- H+ + NADPH + Delta1-Piperideine-2-carboxylate => NADP+ + L-Pipecolate in the cytosol. L PipecolateNADP 2 oxidoreductase (EC 1.5.1.21), encoded by WP_044049132.1.
- O2 + L-Pipecolate => H+ + Hydrogen peroxide + 2,3,4,5-Tetrahydropyridine-2-carboxylate in the cytosol. L Pipecolateoxygen 1 6 oxidoreductase (EC 1.5.3.7), encoded by WP_044049411.1.
- H+ + H2O + 2,3,4,5-Tetrahydropyridine-2-carboxylate <=> L 2 Aminoadipate 6 semialdehyde in the cytosol. AAPSAS (EC 1.2.1.31, 1.4.1.18), no gene assigned.
- H2O + NAD+ + L 2 Aminoadipate 6 semialdehyde => 2 H+ + NADH + L 2 Aminoadipate in the cytosol. L-aminoadipate-semialdehyde dehydrogenase (NADH) (EC 1.2.1.31), no gene assigned.
- Pyruvate + D-Lysine <=> D-Alanine + 6-Amino-2-oxohexanoate in the cytosol. D Lysinepyruvate aminotransferase, encoded by WP_044048789.1.
- H2O + NAD+ + 5-Oxopentanoate => 2 H+ + NADH + Glutarate in the cytosol. Glutarate-semialdehyde:NAD+ oxidoreductase (EC 1.2.1.20), encoded by WP_044048573.1 or QST88_RS05435.
- ATP + CoA + Glutarate => ADP + Phosphate + Glutaryl-CoA in the cytosol. Glutaryl-CoA synthetase (EC 6.2.1.6), encoded by sucD.
- FAD + H+ + Glutaryl-CoA => Crotonoyl-CoA + CO2 + FADH2 in the cytosol. Glutaryl-CoA dehydrogenase (citosol) (EC 1.3.99.7), encoded by QST88_RS07920.
- L-Lysine <=> D-Lysine in the cytosol. Lysine racemase (EC 5.1.1.9), no gene assigned.
- H+ + 2 Oxoadipate + Lipoamide => CO2 + S-Glutaryldihydrolipoamide in the cytosol. 2 Oxoadipatelipoamde 2 oxidoreductase decarboxylating and acceptor succinylating (EC 1.2.4.2), encoded by WP_044049757.1.
- CoA + S-Glutaryldihydrolipoamide => Dihydrolipoamide + Glutaryl-CoA in the cytosol. Glutaryl CoAdihydrolipoamide S succinyltransferase (EC 2.3.1.61), encoded by WP_044049758.1.